Organism: Streptantibioticus cattleyicolor NRRL 8057 = DSM 46488. Proteins placed by automatic annotation (unreviewed entries).

Sub-pathway: 5-aminolevulinate from L-glutamyl-tRNA(Glu)
Step 1 of 2: glutamyl-tRNA reductase (EC 1.2.1.70). Genes: hemA (SCATT_34110, G8WSE8)
  (S)-4-amino-5-oxopentanoate + tRNA(Glu) + NADP(+) = L-glutamyl-tRNA(Glu) + NADPH + H(+) [RHEA:12344]
Step 2 of 2: glutamate-1-semialdehyde 2,1-aminomutase (EC 5.4.3.8). Genes: hemL (SCATT_34260, G8WSG3)
  (S)-4-amino-5-oxopentanoate = 5-aminolevulinate [RHEA:14265]

Sub-pathway: coproporphyrinogen-III from 5-aminolevulinate
Step 1 of 4: porphobilinogen synthase (EC 4.2.1.24). Genes: SCATT_34140 (G8WSF1)
  2 5-aminolevulinate = porphobilinogen + 2 H2O + H(+) [RHEA:24064]
Step 2 of 4: hydroxymethylbilane synthase (EC 2.5.1.61). Genes: hemC (SCATT_p03920, F8JJY3), hemC (SCATT_34120, F8JWK0)
  4 porphobilinogen + H2O = hydroxymethylbilane + 4 NH4(+) [RHEA:13185]
Step 4 of 4: uroporphyrinogen decarboxylase (EC 4.1.1.37). Genes: hemE (SCATT_46800, G8WT28)
  uroporphyrinogen III + 4 H(+) = coproporphyrinogen III + 4 CO2 [RHEA:19865]

Pathway: protoporphyrin-IX biosynthesis (porphyrin-containing compound metabolism) in Streptantibioticus cattleyicolor NRRL 8057 = DSM 46488.
